# Glycosphingolipid biosynthesis - ganglio series - Artibeus jamaicensis (Jamaican fruit-eating bat)
KEGG pathway ajm00604
Organism: Artibeus jamaicensis (Jamaican fruit-eating bat) (Eukaryotes > Animals > Mammals > Chiroptera)
The steps and any description are KEGG's general ones. This genome's genes are matched to them by orthology.
Class: Metabolism > Glycan biosynthesis and metabolism

Glycosphingolipid biosynthesis, ganglio series, LacCer => GT3 (module M00069, complete in this genome)
Step 1: Lactosylceramide => GM3. CMP-N-acetylneuraminate + Lactosylceramide <=> CMP + GM3 (R05937, EC 2.4.3.9). Catalysed by lactosylceramide alpha-2,3-sialyltransferase (sialyltransferase 9): ST3GAL5 (119059867).
Step 2: GM3 => GD3. CMP-N-acetylneuraminate + GM3 <=> CMP + GD3 (R05940, EC 2.4.3.8). Catalysed by alpha-N-acetylneuraminate alpha-2,8-sialyltransferase (sialyltransferase 8A): ST8SIA1 (119048980).
Step 3: GD3 => GT3. CMP-N-acetylneuraminate + GD3 <=> CMP + GT3 (R05947, EC 2.4.3.8). Catalysed by alpha-N-acetyl-neuraminate alpha-2,8-sialyltransferase (sialyltransferase 8E): ST8SIA5 (119063657); alpha-N-acetylneuraminate alpha-2,8-sialyltransferase (sialyltransferase 8A): ST8SIA1.

Further reactions
  Lactosylceramide => GA2. UDP-N-acetyl-D-galactosamine + Lactosylceramide <=> UDP + GA2 (R05938, EC 2.4.1.92). Catalysed by (N-Acetylneuraminyl)-galactosylglucosylceramide N-acetylgalactosaminyltransferase: B4GALNT1 (119035675).
  GA2 => Asialo-GM1. UDP-D-galactose + GA2 <=> UDP + Asialo-GM1 (R05956, EC 2.4.1.62). Catalysed by ganglioside galactosyltransferase: B3GALT4 (119041188).
  Asialo-GM1 => GM1b. CMP-N-acetylneuraminate + Asialo-GM1 <=> CMP + GM1b (R05957, EC 2.4.3.2). Catalysed by beta-galactoside alpha-2,3-sialyltransferase (sialyltransferase 4A): ST3GAL1 (119064792); beta-galactoside alpha-2,3-sialyltransferase (sialyltransferase 4B): ST3GAL2 (119055877).
  GM1b => GD1c. CMP-N-acetylneuraminate + GM1b <=> CMP + GD1c (R05958). Catalysed by alpha-N-acetyl-neuraminate alpha-2,8-sialyltransferase (sialyltransferase 8E): ST8SIA5.
  GM1b => GD1a. CMP-N-acetylneuraminate + GM1b <=> CMP + GD1a (R05959, EC 2.4.3.7). Catalysed by N-acetylgalactosaminide alpha-2,6-sialyltransferase (sialyltransferase 7C): ST6GALNAC3 (119040023); N-acetylgalactosaminide alpha-2,6-sialyltransferase (sialyltransferase 7D): ST6GALNAC4 (119056496); N-acetylgalactosaminide alpha-2,6-sialyltransferase (sialyltransferase 7E): ST6GALNAC5 (119040026); N-acetylgalactosaminide alpha-2,6-sialyltransferase (sialyltransferase 7F): ST6GALNAC6 (119056681).
  GM3 => GM2. UDP-N-acetyl-D-galactosamine + GM3 <=> UDP + GM2 (R05939, EC 2.4.1.92). Catalysed by (N-Acetylneuraminyl)-galactosylglucosylceramide N-acetylgalactosaminyltransferase: B4GALNT1.
  GM2 => GM1. UDP-D-galactose + GM2 <=> UDP + GM1 (R05941, EC 2.4.1.62). Catalysed by ganglioside galactosyltransferase: B3GALT4.
  GM1 => GD1a. CMP-N-acetylneuraminate + GM1 <=> CMP + GD1a (R05942, EC 2.4.3.2). Catalysed by beta-galactoside alpha-2,3-sialyltransferase (sialyltransferase 4A): ST3GAL1; beta-galactoside alpha-2,3-sialyltransferase (sialyltransferase 4B): ST3GAL2.
  GD1a => GT1a. CMP-N-acetylneuraminate + GD1a <=> CMP + GT1a (R05943, EC 2.4.3.-). Catalysed by alpha-N-acetyl-neuraminate alpha-2,8-sialyltransferase (sialyltransferase 8E): ST8SIA5.
  GD1a => GT1aalpha. CMP-N-acetylneuraminate + GD1a <=> CMP + GT1aalpha (R05945). Catalysed by N-acetylgalactosaminide alpha-2,6-sialyltransferase (sialyltransferase 7F): ST6GALNAC6.
  GM1 => GM2. GM1 + H2O <=> GM2 + D-Galactose (R06010, EC 3.2.1.23). Catalysed by beta-galactosidase: GLB1 (119051499).
  GM2 => GM3. GM2 + H2O <=> GM3 + N-Acetyl-D-galactosamine (R06004, EC 3.2.1.52). Catalysed by hexosaminidase: HEXA (119043304), HEXB (128626962).
  GD3 => GD2. UDP-N-acetyl-D-galactosamine + GD3 <=> UDP + GD2 (R05946, EC 2.4.1.92). Catalysed by (N-Acetylneuraminyl)-galactosylglucosylceramide N-acetylgalactosaminyltransferase: B4GALNT1.
  GD2 => GD1b. UDP-D-galactose + GD2 <=> UDP + GD1b (R05948, EC 2.4.1.62). Catalysed by ganglioside galactosyltransferase: B3GALT4.
  GD1b => GT1b. CMP-N-acetylneuraminate + GD1b <=> CMP + GT1b (R05949, EC 2.4.3.2). Catalysed by beta-galactoside alpha-2,3-sialyltransferase (sialyltransferase 4A): ST3GAL1; beta-galactoside alpha-2,3-sialyltransferase (sialyltransferase 4B): ST3GAL2.
  GT1b => GQ1b. CMP-N-acetylneuraminate + GT1b <=> CMP + GQ1b (R05950, EC 2.4.99.-). Catalysed by alpha-N-acetyl-neuraminate alpha-2,8-sialyltransferase (sialyltransferase 8E): ST8SIA5.
  GT1b => GQ1balpha. CMP-N-acetylneuraminate + GT1b <=> CMP + GQ1balpha (R05951). Catalysed by N-acetylgalactosaminide alpha-2,6-sialyltransferase (sialyltransferase 7F): ST6GALNAC6.
  GT3 => GT2. UDP-N-acetyl-D-galactosamine + GT3 <=> UDP + GT2 (R05952, EC 2.4.1.92). Catalysed by (N-Acetylneuraminyl)-galactosylglucosylceramide N-acetylgalactosaminyltransferase: B4GALNT1.
  GT2 => GT1c. UDP-D-galactose + GT2 <=> UDP + GT1c (R05953, EC 2.4.1.62). Catalysed by ganglioside galactosyltransferase: B3GALT4.

Other genes on the map
  SLC33A1 (119041202): acetyl-coenzyme A transporter 1 [K03372; EC 2.3.1.-]

Modules complete in this genome
  Glycosphingolipid biosynthesis, ganglio series, LacCer => GT3 (M00069)
